# Nicotinate and nicotinamide metabolism - Mycobacterium saskatchewanense
KEGG pathway msak00760
Organism: Mycobacterium saskatchewanense (Prokaryotes > Bacteria > Actinomycetota > Mycobacterium)
Genes are placed on KEGG's reference pathway by orthology. The organism may not use every step.
Class: Metabolism > Metabolism of cofactors and vitamins

[NAD biosynthesis, aspartate => quinolinate => NAD (module M00115, complete in this genome)]
Step 1: L-Aspartate => Iminoaspartate. L-Aspartate + Oxygen <=> Iminoaspartate + Hydrogen peroxide (R00481, EC 1.4.3.16). Catalysed by L-aspartate oxidase: nadB (MSAS_03720).
Step 2: Iminoaspartate => Quinolinate. Quinolinate + 2 H2O + Orthophosphate <=> Iminoaspartate + Glycerone phosphate (R04292, EC 2.5.1.72). Catalysed by quinolinate synthase: nadA (MSAS_03710).
Step 3: Quinolinate => Nicotinate D-ribonucleotide. Nicotinate D-ribonucleotide + Diphosphate + CO2 <=> Quinolinate + 5-Phospho-alpha-D-ribose 1-diphosphate (R03348, EC 2.4.2.19). Catalysed by nicotinate-nucleotide pyrophosphorylase (carboxylating): nadC (MSAS_03730).
Step 4: Nicotinate D-ribonucleotide <=> Deamino-NAD+. ATP + Nicotinate D-ribonucleotide <=> Diphosphate + Deamino-NAD+ (R03005, EC 2.7.7.18). Catalysed by nicotinate-nucleotide adenylyltransferase: nadD (MSAS_16310).
Step 5: Deamino-NAD+ => NAD+. ATP + Deamino-NAD+ + L-Glutamine + H2O <=> AMP + Diphosphate + NAD+ + L-Glutamate (R00257, EC 6.3.5.1). Catalysed by NAD+ synthase (glutamine-hydrolysing): nadE (MSAS_16460).

[Further reactions]
* Nicotinate => 6-Hydroxynicotinate. Nicotinate + H2O + 2 Ferricytochrome <=> 6-Hydroxynicotinate + 2 Ferrocytochrome + 2 H+ (R09473, EC 1.17.2.1). Catalysed by nicotinate dehydrogenase subunit A: MSAS_40510.
* Succinate semialdehyde => Succinate. Succinate semialdehyde + NAD+ + H2O <=> Succinate + NADH + H+ (R00713, EC 1.2.1.16). Catalysed by succinate-semialdehyde dehydrogenase / glutarate-semialdehyde dehydrogenase: gabD2 (MSAS_05160), MSAS_11740, gabD1 (MSAS_38200).
* Succinate semialdehyde => Succinate. Succinate semialdehyde + NADP+ + H2O <=> Succinate + NADPH + H+ (R00714, EC 1.2.1.16, 1.2.1.79). Catalysed by succinate-semialdehyde dehydrogenase / glutarate-semialdehyde dehydrogenase: gabD2, MSAS_11740, gabD1.
* Nicotinate D-ribonucleotide <=> Nicotinate. Nicotinate D-ribonucleotide + Diphosphate + ADP + Orthophosphate <=> Nicotinate + 5-Phospho-alpha-D-ribose 1-diphosphate + ATP + H2O + H+ (R01724, EC 6.3.4.21). Catalysed by nicotinate phosphoribosyltransferase: pncB1 (MSAS_19270).
* Nicotinate D-ribonucleoside <=> Nicotinate. Nicotinate D-ribonucleoside + Orthophosphate <=> Nicotinate + alpha-D-Ribose 1-phosphate + H+ (R02295, EC 2.4.2.1). Catalysed by purine-nucleoside phosphorylase: punA (MSAS_47320).
* Deamino-NAD+ => Nicotinate D-ribonucleotide. Deamino-NAD+ + H2O <=> AMP + Nicotinate D-ribonucleotide (R03004, EC 3.6.1.22, 3.6.1.9). Catalysed by NAD+ diphosphatase: nudC (MSAS_49170); nucleoside triphosphate diphosphatase: MSAS_23260.
* Nicotinamide => Nicotinate. Nicotinamide + H2O <=> Nicotinate + Ammonia (R01268, EC 3.5.1.19). Catalysed by nicotinamidase/pyrazinamidase: pncA (MSAS_09950).
* NAD+ => Nicotinamide D-ribonucleotide. NAD+ + H2O <=> AMP + Nicotinamide D-ribonucleotide (R00103, EC 3.6.1.22, 3.6.1.9). Catalysed by NAD+ diphosphatase: nudC; nucleoside triphosphate diphosphatase: MSAS_23260.
* Nicotinamide D-ribonucleotide <=> NAD+. ATP + Nicotinamide D-ribonucleotide <=> Diphosphate + NAD+ (R00137, EC 2.7.7.18). Catalysed by nicotinate-nucleotide adenylyltransferase: nadD.
* NAD+ => NADP+. ATP + NAD+ <=> ADP + NADP+ (R00104, EC 2.7.1.23). Catalysed by NAD+ kinase: nadK (MSAS_04830).
* NAD+ <=> NADP+. NADPH + NAD+ <=> NADP+ + NADH (R00112, EC 1.6.1.1). Catalysed by NAD(P) transhydrogenase: sthA (MSAS_55800).
* NAD+ => Nicotinamide. NAD+ + Histone N6-acetyl-L-lysine + H2O <=> Nicotinamide + Histone-L-lysine + O-Acetyl-ADP-ribose + H+ (R10633, EC 2.3.1.286). Catalysed by NAD-dependent protein deacetylase/lipoamidase: cobB_2 (MSAS_21370).
* NAD+ => Nicotinamide. NAD+ + Protein N6-acetyl-L-lysine + H2O <=> Nicotinamide + Protein lysine + O-Acetyl-ADP-ribose + H+ (R10634, EC 2.3.1.286). Catalysed by NAD-dependent protein deacetylase/lipoamidase: cobB_2.
* NAD+ <=> NADP+. NADPH + NAD+ + H+ <=> NADP+ + NADH + H+ (R13176, EC 7.1.1.1). Catalysed by proton-translocating NAD(P)+ transhydrogenase subunit alpha: MSAS_54950, pntAa (MSAS_36870), pntAB (MSAS_36880); proton-translocating NAD(P)+ transhydrogenase subunit beta: pntB (MSAS_36890).
* Nicotinamide D-ribonucleotide <=> Nicotinamide. Nicotinamide D-ribonucleotide + Diphosphate <=> Nicotinamide + 5-Phospho-alpha-D-ribose 1-diphosphate (R01271, EC 2.4.2.12). Catalysed by nicotinamide phosphoribosyltransferase: pbeF_1 (MSAS_02650), MSAS_08820, pbeF_2 (MSAS_13980), pbeF_3 (MSAS_13990), pbeF_4 (MSAS_14080).
* Nicotinamide D-ribonucleotide => Nicotinate D-ribonucleotide. Nicotinamide D-ribonucleotide + H2O <=> Nicotinate D-ribonucleotide + Ammonia (R02322, EC 3.5.1.42). Catalysed by nicotinamide-nucleotide amidase: MSAS_02630, ygaD (MSAS_02670).
* Nicotinamide-beta-riboside <=> Nicotinamide. Nicotinamide-beta-riboside + Orthophosphate <=> Nicotinamide + alpha-D-Ribose 1-phosphate (R02294, EC 2.4.2.1). Catalysed by purine-nucleoside phosphorylase: punA.

[Modules complete in this genome]
* NAD biosynthesis, aspartate => quinolinate => NAD (M00115)
